Organism: Glycine max
Source: MapMan bin assignment (PLAZA 5.0)

Type-II (15):
- LOC100800518 (external alternative NAD(P)H-ubiquinone oxidoreductase B2, mitochondrial)
- LOC100797657 (external alternative NAD(P)H-ubiquinone oxidoreductase B2, mitochondrial)
- LOC100793566 (external alternative NAD(P)H-ubiquinone oxidoreductase B1, mitochondrial)
- LOC100793544 (internal alternative NAD(P)H-ubiquinone oxidoreductase A1, mitochondrial)
- LOC100820044 (external alternative NAD(P)H-ubiquinone oxidoreductase B3, mitochondrial)
- LOC100795521 (alternative NAD(P)H-ubiquinone oxidoreductase C1, chloroplastic/mitochondrial)
- LOC100790773 (external alternative NAD(P)H-ubiquinone oxidoreductase B2, mitochondrial)
- LOC100780933 (internal alternative NAD(P)H-ubiquinone oxidoreductase A1, mitochondrial)
- LOC100809915 (external alternative NAD(P)H-ubiquinone oxidoreductase B2, mitochondrial)
- LOC100794663 (internal alternative NAD(P)H-ubiquinone oxidoreductase A1, mitochondrial)
- LOC100802661 (external alternative NAD(P)H-ubiquinone oxidoreductase B2, mitochondrial)
- LOC100805330 (internal alternative NAD(P)H-ubiquinone oxidoreductase A2, mitochondrial)
- LOC100796490 (internal alternative NAD(P)H-ubiquinone oxidoreductase A1, mitochondrial)
- Glyma.08G002967
- LOC100814927 (internal alternative NAD(P)H-ubiquinone oxidoreductase A2, mitochondrial)

Oxidase (4):
Glyma.05G117233, AOX3, AOX2, AOX1

Mitochondrial uncoupling protein (6):
LOC100816581 LOC100788729 LOC100809667 LOC100802540 LOC100820456 LOC100817050

MapMan bin: Cellular respiration > oxidative phosphorylation > alternative NAD(P)H dehydrogenase activities
Identifier: 2.4.2
Parent bin: Cellular respiration > oxidative phosphorylation
Child terms with annotated genes: Cellular respiration > oxidative phosphorylation > alternative NAD(P)H dehydrogenase activities > type-II NAD(P)H dehydrogenase activities (15); Cellular respiration > oxidative phosphorylation > alternative NAD(P)H dehydrogenase activities > alternative oxidase (AOx) (4); Cellular respiration > oxidative phosphorylation > alternative NAD(P)H dehydrogenase activities > mitochondrial uncoupling protein (PUMP) (6)
